Creatine biosynthesis in Salvator merianae

Class: Amine and polyamine biosynthesis. Proteins placed by automatic annotation (unreviewed entries).

Sub-pathway: creatine from L-arginine and glycine
Step 1 of 2: glycine amidinotransferase (EC 2.1.4.1). Genes: ENSSMRG00000022378.1 (A0A8D0EBZ6)
  L-arginine + glycine = guanidinoacetate + L-ornithine [RHEA:13201]

Not placed at a step:
Other members. Genes: ENSSMRG00000016343.1 (A0A8D0DS62)
